A KEGG organism pathway
Organism: Rickettsiales bacterium Ac37b (Prokaryotes > Bacteria > Alphaproteobacteria > unclassified Rickettsiales)
Projected from a reference pathway through KEGG orthologs, so not all of it need apply to this organism.

Reactions
  Shikimate => Shikimate 3-phosphate. ATP + Shikimate <=> ADP + Shikimate 3-phosphate (R02412, EC 2.7.1.71). Catalysed by shikimate kinase: aroK (NOVO_03680).
  Anthranilate <=> N-(5-Phospho-D-ribosyl)anthranilate. N-(5-Phospho-D-ribosyl)anthranilate + Diphosphate <=> Anthranilate + 5-Phospho-alpha-D-ribose 1-diphosphate (R01073, EC 2.4.2.18). Catalysed by anthranilate phosphoribosyltransferase: trpD (NOVO_02900).
  Phenylpyruvate <=> L-Phenylalanine. L-Phenylalanine + 2-Oxoglutarate <=> Phenylpyruvate + L-Glutamate (R00694, EC 2.6.1.1, 2.6.1.9). Catalysed by aspartate aminotransferase: NOVO_04030; histidinol-phosphate aminotransferase: hisC2 (NOVO_01090).
  3-(4-Hydroxyphenyl)pyruvate <=> L-Tyrosine. L-Tyrosine + 2-Oxoglutarate <=> 3-(4-Hydroxyphenyl)pyruvate + L-Glutamate (R00734, EC 2.6.1.1, 2.6.1.9). Catalysed by aspartate aminotransferase: NOVO_04030; histidinol-phosphate aminotransferase: hisC2.

The pathway described above: Phenylalanine, tyrosine and tryptophan biosynthesis - Rickettsiales bacterium Ac37b
KEGG pathway rbt00400
Class: Metabolism > Amino acid metabolism
